EMBL GEMs Acinetobacter ursingii DSM 16037 CIP 107286: Inorganic Ion Transport and Metabolism
Organism: Acinetobacter ursingii DSM 16037 CIP 107286
45 reactions and 35 genes.
The model file names no subsystems; reactions are grouped by the subsystem or pathway that their identifiers have in BiGG, VMH, KEGG or MetaCyc, so a group may be only a fragment of its pathway.

1. Arsenate reductase, EC 1.20.4.1
   Arsenate + 2 Reduced glutathione -> Arsenite + Oxidized glutathione + H2O  (cytosol)

2. Calcium / sodium antiporter (1:1)
   Calcium [cytosol] + Sodium [periplasm] <-> Sodium [cytosol] + Calcium [periplasm]

3. Chloride transport out via proton antiport (2:1) (periplasm)
   H+ [cytosol] + 2 Chloride [periplasm] -> 2 Chloride [cytosol] + H+ [periplasm]

4. Cuprous Oxidase (Cu+1), EC 1.16.3
   4 Cu+ + 4 H+ + O2 -> 4 Cu2+ + 2 H2O  (periplasm)
   Genes: WP_004987440.1

5. Copper transport in via permease (no H+)
   Cu2+ [periplasm] -> Cu2+ [cytosol]
   Genes: WP_004986165.1

6. FMNH2-dependent monooxygenase, EC 1.14.14.5
   Reduced FMN + Isethionic acid + O2 -> FMN + Glycolaldehyde + H+ + H2O + Sulfite  (cytosol)
   Genes: WP_004988836.1

7. FMNH2-dependent monooxygenase (methanesulfonate), EC 1.14.14.5
   Reduced FMN + Methanesulfonate + O2 -> Formaldehyde + FMN + H+ + H2O + Sulfite  (cytosol)
   Genes: WP_004988836.1

8. FMNH2-dependent monooxygenase (ethanesulfonate)
   Ethanesulfonate + Reduced FMN + O2 -> Acetaldehyde + FMN + H+ + H2O + Sulfite  (cytosol)
   Genes: WP_004988836.1

9. FMNH2-dependent monooxygenase (butanesulfonate), EC 1.14.14.5
   Butanesulfonate + Reduced FMN + O2 -> Butanal + FMN + H+ + H2O + Sulfite  (cytosol)
   Genes: WP_004988836.1

10. FMNH2-dependent monooxygenase (sulfoacetate)
   Reduced FMN + O2 + Sulfoacetate -> FMN + Glyoxylate + H+ + H2O + Sulfite  (cytosol)
   Genes: WP_004988836.1

11. Iron (II) transport via ABC system (periplasm)
   ATP [cytosol] + H2O [cytosol] + Fe2+ [periplasm] -> ADP [cytosol] + Fe2+ [cytosol] + H+ [cytosol] + Phosphate [cytosol]
   Genes: WP_004989249.1 or WP_004989836.1

12. Iron (+2) transport in via permease (no H+)
   Fe2+ [periplasm] -> Fe2+ [cytosol]
   Genes: WP_004986165.1

13. Fe-enterobactin transport via ABC system (periplasm), EC 3.6.3.34
   ATP [cytosol] + H2O [cytosol] + Fe-enterobactin [periplasm] -> ADP [cytosol] + Fe-enterobactin [cytosol] + H+ [cytosol] + Phosphate [cytosol]

14. Fe-enterobactin reduction (Fe(III)-unloading)
   FADH2 + 2 Fe-enterobactin -> 2 Enterochelin + FAD + 2 Fe2+ + 2 H+  (cytosol)

15. Glycosyl transferase
   Enterochelin + UDPglucose -> H+ + UDP + Enterobactin monoglycosylated  (cytosol)

16. Glycosyl transferase
   UDPglucose + Enterobactin monoglycosylated -> H+ + UDP + Salmochelin-S4  (cytosol)

17. Ferroxidase, EC 1.16.3.1
   4 Fe2+ + 4 H+ + O2 -> 4 Fe3+ + 2 H2O  (periplasm)
   Genes: WP_004987440.1

18. Magnesium (+2) transport in via diffusion
   Magnesium [periplasm] -> Magnesium [cytosol]
   Genes: WP_004985290.1

19. Magnesium (Mg+2) ABC transporter (ubtake, periplasm), EC 3.6.3.2
   ATP [cytosol] + H2O [cytosol] + Magnesium [periplasm] -> ADP [cytosol] + H+ [cytosol] + Magnesium [cytosol] + Phosphate [cytosol]
   Genes: WP_004989136.1 or WP_004989137.1 or WP_004990145.1

20. Molybdate transport via ABC system (periplasm), EC 3.6.3.29
   ATP [cytosol] + H2O [cytosol] + Molybdate [periplasm] -> ADP [cytosol] + H+ [cytosol] + Molybdate [cytosol] + Phosphate [cytosol]
   Genes: (WP_004987222.1 and WP_004987223.1 and WP_004987224.1) or (WP_004989876.1 and WP_004989878.1 and WP_004989881.1 and WP_004991779.1)

21. Sodium transport out via proton antiport (cytoplasm to periplasm)
   Sodium [cytosol] + H+ [periplasm] -> H+ [cytosol] + Sodium [periplasm]
   Genes: WP_004985193.1 or WP_004990361.1

22. Ammonia reversible transport (periplasm)
   Ammonium [periplasm] <-> Ammonium [cytosol]
   Genes: WP_004985800.1 (can also be spontaneous)

23. NO transport (diffusion)
   Nitric oxide [periplasm] <-> Nitric oxide [cytosol]
   Genes: none (spontaneous)

24. O2 transport via diffusion (periplasm)
   O2 [periplasm] <-> O2 [cytosol]
   Genes: none (spontaneous)

25. Phosphate reversible transport via symport (periplasm)
   H+ [periplasm] + Phosphate [periplasm] <-> H+ [cytosol] + Phosphate [cytosol]
   Genes: WP_004990269.1

26. Salmochelin S4 transport secretion periplasm
   H+ [periplasm] + Salmochelin-S4 [periplasm] -> H+ [cytosol] + Salmochelin-S4 [extracellular space]

27. Sulfate transport via ABC system (periplasm), EC 3.6.3.25
   ATP [cytosol] + H2O [cytosol] + Sulfate [periplasm] -> ADP [cytosol] + H+ [cytosol] + Phosphate [cytosol] + Sulfate [cytosol]
   Genes: (WP_004987222.1 and WP_004987223.1 and WP_004987224.1) or (WP_004989870.1 and WP_004989876.1 and WP_004989878.1 and WP_004989881.1) or (WP_004989876.1 and WP_004989878.1 and WP_004989881.1 and WP_004991779.1)

28. Thiosulfate transport via ABC system (periplasm), EC 3.6.3.25
   ATP [cytosol] + H2O [cytosol] + Thiosulfate [periplasm] -> ADP [cytosol] + H+ [cytosol] + Phosphate [cytosol] + Thiosulfate [cytosol]
   Genes: (WP_004989870.1 and WP_004989876.1 and WP_004989878.1 and WP_004989881.1) or (WP_004989876.1 and WP_004989878.1 and WP_004989881.1 and WP_004991779.1)

29. Cadmium (Cd+2) transport out via proton antiport (periplasm)
   Cadmium [cytosol] + H+ [periplasm] -> H+ [cytosol] + Cadmium [periplasm]
   Genes: WP_004991787.1 or WP_004992874.1

30. Cadmium (+2) transport in via permease (no H+)
   Cadmium [periplasm] -> Cadmium [cytosol]
   Genes: WP_004986165.1

31. Cobalt (Co+2) transport out via proton antiport (periplasm)
   Co2+ [cytosol] + H+ [periplasm] -> H+ [cytosol] + Co2+ [periplasm]
   Genes: WP_004991787.1 or WP_004992874.1

32. Cobalt transport in via permease (no H+)
   Co2+ [periplasm] -> Co2+ [cytosol]
   Genes: WP_004985290.1 or WP_004986165.1

33. Potassium ABC transporter (periplasm), EC 3.6.3.12
   ATP [cytosol] + H2O [cytosol] + Potassium [periplasm] -> ADP [cytosol] + H+ [cytosol] + Potassium [cytosol] + Phosphate [cytosol]
   Genes: WP_004988073.1 and WP_004988076.1 and WP_004988083.1

34. Potassium transport out via proton antiport (periplasm)
   Potassium [cytosol] + H+ [periplasm] -> H+ [cytosol] + Potassium [periplasm]
   Genes: WP_004637114.1 or WP_004985193.1 or WP_004990095.1 or WP_004991360.1 or WP_004991563.1

35. Potassium transport in via proton symport (periplasm)
   H+ [periplasm] + Potassium [periplasm] -> H+ [cytosol] + Potassium [cytosol]
   Genes: WP_004991903.1

36. Manganese (Mn+2) transport out via proton antiport (periplasm)
   Mn2+ [cytosol] + H+ [periplasm] -> H+ [cytosol] + Mn2+ [periplasm]
   Genes: WP_004991787.1 or WP_004992874.1

37. Manganese transport in via permease (no H+)
   Mn2+ [periplasm] -> Mn2+ [cytosol]
   Genes: WP_004986165.1

38. Nickle (Ni+2) transport out via proton antiport (periplasm)
   Nickel [cytosol] + H+ [periplasm] -> H+ [cytosol] + Nickel [periplasm]
   Genes: WP_004991787.1 or WP_004992874.1

39. Nickel (+2) transport in via permease (no H+)
   Nickel [periplasm] -> Nickel [cytosol]
   Genes: WP_004985290.1

40. Nickel transport via ABC system (uptake, periplasm), EC 3.6.3.24
   ATP [cytosol] + H2O [cytosol] + Nickel [periplasm] -> ADP [cytosol] + H+ [cytosol] + Nickel [cytosol] + Phosphate [cytosol]
   Genes: WP_004989137.1

41. Nitrite transport in via proton symport, reversible (periplasm)
   H+ [periplasm] + Nitrite [periplasm] <-> H+ [cytosol] + Nitrite [cytosol]
   Genes: WP_004986081.1

42. Nitrate transport in via nitrite antiport (periplasm)
   Nitrite [cytosol] + Nitrate [periplasm] -> Nitrate [cytosol] + Nitrite [periplasm]

43. Zinc (Zn+2) transport out via proton antiport (periplasm)
   Zinc [cytosol] + H+ [periplasm] -> H+ [cytosol] + Zinc [periplasm]
   Genes: WP_004991787.1 or WP_004992874.1

44. Zinc transport in via permease (no H+)
   Zinc [periplasm] -> Zinc [cytosol]
   Genes: WP_004986165.1

45. Zinc (Zn+2) transport via ABC system (periplasm), EC 3.6.3.5
   ATP [cytosol] + H2O [cytosol] + Zinc [periplasm] -> ADP [cytosol] + H+ [cytosol] + Phosphate [cytosol] + Zinc [cytosol]
   Genes: WP_004985634.1 and WP_004985638.1 and WP_004985643.1